# Predicted complex ALP1-APL3-APM4-APS2
Organism: Saccharomyces cerevisiae S288C
Complex Portal accession: CPX-27669

Components:
- APL3 (AP-2 complex subunit alpha, UniProt P38065)
- ALP1 (Basic amino-acid permease, UniProt P38971)
- APS2 (AP-2 complex subunit sigma, UniProt Q00381)
- APM4 (AP-2 complex subunit mu, UniProt Q99186)

Evidence: machine learning method evidence used in automatic assertion (ECO:0008004)